A KEGG organism pathway
Organism: Chitinophaga sp. MD30 (Prokaryotes > Bacteria > Bacteroidota > Chitinophaga)
Genes are placed on KEGG's reference pathway by orthology. The organism may not use every step.

Reaction sequence 1 (genes listed for only part of it)
1) Sulfur-carrier protein => Adenylyl-[sulfur-carrier protein]. Reaction R07459. No gene is listed for this step.
2) Adenylyl-[sulfur-carrier protein] => Thiocarboxy-[sulfur-carrier protein]. Reaction R07461. No gene is listed for this step.
3) New starting compound: L-Tyrosine => Iminoglycine. L-Tyrosine + S-Adenosyl-L-methionine + Reduced acceptor <=> Iminoglycine + 4-Cresol + 5'-Deoxyadenosine + L-Methionine + Acceptor (R10246, EC 4.1.99.19). Catalysed by 2-iminoacetate synthase: thiH (CK934_04305).
4) 1-Deoxy-D-xylulose 5-phosphate + Iminoglycine + Thiocarboxy-[sulfur-carrier protein] => 2-[(2R,5Z)-2-Carboxy-4-methylthiazol-5(2H)-ylidene]ethyl phosphate. 1-Deoxy-D-xylulose 5-phosphate + Iminoglycine + Thiocarboxy-[sulfur-carrier protein] <=> 2-[(2R,5Z)-2-Carboxy-4-methylthiazol-5(2H)-ylidene]ethyl phosphate + Sulfur-carrier protein + 2 H2O (R10247, EC 2.8.1.10). Catalysed by thiazole synthase: CK934_04300.
5) 2-[(2R,5Z)-2-Carboxy-4-methylthiazol-5(2H)-ylidene]ethyl phosphate => 2-(2-Carboxy-4-methylthiazol-5-yl)ethyl phosphate. Reaction R09977. No gene is listed for this step.
6) New starting compound: Aminoimidazole ribotide => 4-Amino-2-methyl-5-(phosphooxymethyl)pyrimidine. Aminoimidazole ribotide + S-Adenosyl-L-methionine <=> 4-Amino-2-methyl-5-(phosphooxymethyl)pyrimidine + 5'-Deoxyadenosine + L-Methionine + Formate + CO (R03472, EC 4.1.99.17). Catalysed by phosphomethylpyrimidine synthase: CK934_04280.
7) 4-Amino-2-methyl-5-(phosphooxymethyl)pyrimidine => 4-Amino-5-hydroxymethyl-2-methylpyrimidine diphosphate. ATP + 4-Amino-2-methyl-5-(phosphooxymethyl)pyrimidine <=> ADP + 4-Amino-5-hydroxymethyl-2-methylpyrimidine diphosphate (R04509, EC 2.7.4.7). Catalysed by hydroxymethylpyrimidine/phosphomethylpyrimidine kinase: CK934_04290.
8) 4-Amino-5-hydroxymethyl-2-methylpyrimidine diphosphate + 2-(2-Carboxy-4-methylthiazol-5-yl)ethyl phosphate => Thiamin monophosphate. 4-Amino-5-hydroxymethyl-2-methylpyrimidine diphosphate + 2-(2-Carboxy-4-methylthiazol-5-yl)ethyl phosphate <=> Thiamin monophosphate + Diphosphate + CO2 (R10712, EC 2.5.1.3). Catalysed by thiamine-phosphate pyrophosphorylase: CK934_04285, CK934_04295.
9) Thiamin monophosphate => Thiamin diphosphate. ATP + Thiamin monophosphate <=> ADP + Thiamin diphosphate (R00617, EC 2.7.4.16). Catalysed by thiamine-monophosphate kinase: thiL (CK934_06385).

Reaction sequence 2 (genes listed for only part of it)
1) 5-(2-Hydroxyethyl)-4-methylthiazole => 4-Methyl-5-(2-phosphooxyethyl)thiazole. Reaction R04448. No gene is listed for this step.
2) New starting compound: 4-Amino-5-hydroxymethyl-2-methylpyrimidine => 4-Amino-2-methyl-5-(phosphooxymethyl)pyrimidine. ATP + 4-Amino-5-hydroxymethyl-2-methylpyrimidine <=> ADP + 4-Amino-2-methyl-5-(phosphooxymethyl)pyrimidine (R03471, EC 2.7.1.49). Catalysed by hydroxymethylpyrimidine/phosphomethylpyrimidine kinase: CK934_04290.
3) 4-Amino-2-methyl-5-(phosphooxymethyl)pyrimidine => 4-Amino-5-hydroxymethyl-2-methylpyrimidine diphosphate. Reaction R04509 (CK934_04290), as in step 7 of reaction sequence 1.
4) 4-Amino-5-hydroxymethyl-2-methylpyrimidine diphosphate + 4-Methyl-5-(2-phosphooxyethyl)thiazole => Thiamin monophosphate. 4-Amino-5-hydroxymethyl-2-methylpyrimidine diphosphate + 4-Methyl-5-(2-phosphooxyethyl)thiazole <=> Diphosphate + Thiamin monophosphate (R03223, EC 2.5.1.3). Catalysed by thiamine-phosphate pyrophosphorylase: CK934_04285, CK934_04295.

Further reactions
  Thiamin monophosphate => Thiamine. Thiamin monophosphate + H2O <=> Thiamine + Orthophosphate (R02135, EC 3.1.3.1, 3.1.3.100). Catalysed by alkaline phosphatase: CK934_01830, CK934_14795, CK934_26130; ribosome biogenesis GTPase / thiamine phosphate phosphatase: rsgA (CK934_03085).
  Thiamin diphosphate => Thiamin monophosphate. Thiamin diphosphate + H2O <=> Thiamin monophosphate + Orthophosphate (R00615, EC 3.6.1.-). Catalysed by ribosome biogenesis GTPase / thiamine phosphate phosphatase: rsgA.
  Thiamin diphosphate => Thiamin triphosphate. Thiamin diphosphate + ADP <=> Thiamin triphosphate + AMP (R11319, EC 2.7.4.3). Catalysed by adenylate kinase: CK934_05365.
  D-Glyceraldehyde 3-phosphate + Pyruvate => 1-Deoxy-D-xylulose 5-phosphate. Pyruvate + D-Glyceraldehyde 3-phosphate <=> 1-Deoxy-D-xylulose 5-phosphate + CO2 (R05636, EC 2.2.1.7). Catalysed by 1-deoxy-D-xylulose-5-phosphate synthase: CK934_02780.
  [Enzyme]-cysteine + L-Cysteine => [Enzyme]-S-sulfanylcysteine. [Enzyme]-cysteine + L-Cysteine <=> [Enzyme]-S-sulfanylcysteine + L-Alanine (R07460, EC 2.8.1.7). Catalysed by cysteine desulfurase: CK934_02475, CK934_11020.

The pathway described above: Thiamine metabolism - Chitinophaga sp. MD30
KEGG pathway chim00730
Class: Metabolism > Metabolism of cofactors and vitamins
